A KEGG organism pathway
Organism: Nakamurella antarctica (Prokaryotes > Bacteria > Actinomycetota > Nakamurella)
Genes are placed on KEGG's reference pathway by orthology. The organism may not use every step.
Only part of this genome's gene assignments is listed here.

Reaction sequence 1:
Step 1: Pyruvate + Thiamin diphosphate => 2-(alpha-Hydroxyethyl)thiamine diphosphate. Pyruvate + Thiamin diphosphate <=> 2-(alpha-Hydroxyethyl)thiamine diphosphate + CO2 (R00014, EC 1.2.4.1). Catalysed by pyruvate dehydrogenase E1 component subunit alpha: pdhA (EH165_12340); pyruvate dehydrogenase E1 component subunit beta: EH165_12335; pyruvate dehydrogenase E1 component: aceE (EH165_08570).
Step 2: 2-(alpha-Hydroxyethyl)thiamine diphosphate + Enzyme N6-(lipoyl)lysine <=> [Dihydrolipoyllysine-residue acetyltransferase] S-acetyldihydrolipoyllysine + Thiamin diphosphate (R03270, EC 1.2.4.1). Catalysed by pyruvate dehydrogenase E1 component subunit alpha: pdhA; pyruvate dehydrogenase E1 component subunit beta: EH165_12335; pyruvate dehydrogenase E1 component: aceE.
Step 3: [Dihydrolipoyllysine-residue acetyltransferase] S-acetyldihydrolipoyllysine => Acetyl-CoA + Enzyme N6-(dihydrolipoyl)lysine. Acetyl-CoA + Enzyme N6-(dihydrolipoyl)lysine <=> CoA + [Dihydrolipoyllysine-residue acetyltransferase] S-acetyldihydrolipoyllysine (R02569, EC 2.3.1.12). Catalysed by pyruvate dehydrogenase E2 component (dihydrolipoyllysine-residue acetyltransferase): sucB (EH165_09125), EH165_12330.
Alternative to steps 1-3: Pyruvate => Acetyl-CoA. Pyruvate + CoA + NAD+ <=> Acetyl-CoA + CO2 + NADH + H+ (R00209, EC 1.2.1.104). Catalysed by pyruvate dehydrogenase E1 component subunit alpha: pdhA; pyruvate dehydrogenase E1 component subunit beta: EH165_12335; pyruvate dehydrogenase E1 component: aceE; dihydrolipoyl dehydrogenase: lpdA (EH165_09120); pyruvate dehydrogenase E2 component (dihydrolipoyllysine-residue acetyltransferase): sucB, EH165_12330.
Step 4: Enzyme N6-(dihydrolipoyl)lysine <=> Enzyme N6-(lipoyl)lysine. Enzyme N6-(dihydrolipoyl)lysine + NAD+ <=> Enzyme N6-(lipoyl)lysine + NADH + H+ (R07618, EC 1.8.1.4). Catalysed by dihydrolipoyl dehydrogenase: lpdA.

Reaction sequence 2:
Step 1: Octanoyl-[acp] => [Lipoyl-carrier protein E2]-N6-octanoyl-L-lysine. Octanoyl-[acp] + Lipoyl-carrier protein E2 <=> [Lipoyl-carrier protein E2]-N6-octanoyl-L-lysine + Acyl-carrier protein (R12427, EC 2.3.1.181). Catalysed by lipoyl(octanoyl) transferase: lipB (EH165_08985).
Step 2: [Lipoyl-carrier protein E2]-N6-octanoyl-L-lysine => Enzyme N6-(dihydrolipoyl)lysine. [Lipoyl-carrier protein E2]-N6-octanoyl-L-lysine + [Fe-S] cluster scaffold protein carrying a [4Fe-4S]2+ cluster + 2 S-Adenosyl-L-methionine + 2 Reduced [2Fe-2S] ferredoxin + 8 H+ <=> Enzyme N6-(dihydrolipoyl)lysine + [Fe-S] cluster scaffold protein + 2 Hydrogen sulfide + 4 Fe2+ + 2 L-Methionine + 2 5'-Deoxyadenosine + 2 Oxidized [2Fe-2S] ferredoxin (R12423, EC 2.8.1.8). Catalysed by lipoyl synthase: lipA (EH165_08995).
Step 3: From the substrate of step 1: Octanoyl-[acp] => [Glycine cleavage system H]-N6-octanoyl-L-lysine. Octanoyl-[acp] + Glycine cleavage system H <=> [Glycine cleavage system H]-N6-octanoyl-L-lysine + Acyl-carrier protein (R12428, EC 2.3.1.181). Catalysed by lipoyl(octanoyl) transferase: lipB.
Step 4: [Glycine cleavage system H]-N6-octanoyl-L-lysine => Dihydrolipoylprotein. [Glycine cleavage system H]-N6-octanoyl-L-lysine + [Fe-S] cluster scaffold protein carrying a [4Fe-4S]2+ cluster + 2 S-Adenosyl-L-methionine + 2 Reduced [2Fe-2S] ferredoxin + 8 H+ <=> Dihydrolipoylprotein + [Fe-S] cluster scaffold protein + 2 Hydrogen sulfide + 4 Fe2+ + 2 L-Methionine + 2 5'-Deoxyadenosine + 2 Oxidized [2Fe-2S] ferredoxin (R12424, EC 2.8.1.8). Catalysed by lipoyl synthase: lipA.

Reaction sequence 3:
Step 1: Glycine + Lipoylprotein <=> [Protein]-S8-aminomethyldihydrolipoyllysine + CO2 (R03425, EC 1.4.4.2). Catalysed by glycine cleavage system P protein (glycine dehydrogenase): gcvP (EH165_05170).
Step 2: [Protein]-S8-aminomethyldihydrolipoyllysine + Tetrahydrofolate <=> Dihydrolipoylprotein + 5,10-Methylenetetrahydrofolate + Ammonia (R04125, EC 2.1.2.10). Catalysed by glycine cleavage system T protein (aminomethyltransferase): gcvT (EH165_09105).
Step 3: Dihydrolipoylprotein <=> Lipoylprotein. Dihydrolipoylprotein + NAD+ <=> Lipoylprotein + NADH + H+ (R03815, EC 1.8.1.4). Catalysed by dihydrolipoyl dehydrogenase: lpdA.
Step 4: From the substrate of step 2: Glycine + Tetrahydrofolate => Ammonia + 5,10-Methylenetetrahydrofolate. Glycine + Tetrahydrofolate + NAD+ <=> 5,10-Methylenetetrahydrofolate + Ammonia + CO2 + NADH + H+ (R01221, EC 1.4.1.27). Catalysed by glycine cleavage system P protein (glycine dehydrogenase): gcvP; dihydrolipoyl dehydrogenase: lpdA; glycine cleavage system T protein (aminomethyltransferase): gcvT; glycine cleavage system H protein: gcvH (EH165_05140).

Further reactions:
Links Enzyme N6-(dihydrolipoyl)lysine + 2-Methylpropanoyl-CoA and [Dihydrolipoyllysine-residue (2-methylpropanoyl)transferase] S-(2-methylpropanoyl)dihydrolipoyllysine. 2-Methylpropanoyl-CoA + Enzyme N6-(dihydrolipoyl)lysine <=> CoA + [Dihydrolipoyllysine-residue (2-methylpropanoyl)transferase] S-(2-methylpropanoyl)dihydrolipoyllysine (R02662, EC 2.3.1.168). Catalysed by 2-oxoisovalerate dehydrogenase E2 component (dihydrolipoyl transacylase): EH165_14355.
Links Enzyme N6-(dihydrolipoyl)lysine + (S)-2-Methylbutanoyl-CoA and [Dihydrolipoyllysine-residue (2-methylpropanoyl)transferase] S-(2-methylbutanoyl)dihydrolipoyllysine. (S)-2-Methylbutanoyl-CoA + Enzyme N6-(dihydrolipoyl)lysine <=> CoA + [Dihydrolipoyllysine-residue (2-methylpropanoyl)transferase] S-(2-methylbutanoyl)dihydrolipoyllysine (R03174, EC 2.3.1.168). Catalysed by 2-oxoisovalerate dehydrogenase E2 component (dihydrolipoyl transacylase): EH165_14355.
Links Enzyme N6-(dihydrolipoyl)lysine + 3-Methylbutanoyl-CoA and [Dihydrolipoyllysine-residue (2-methylpropanoyl)transferase] S-(3-methylbutanoyl)dihydrolipoyllysine. 3-Methylbutanoyl-CoA + Enzyme N6-(dihydrolipoyl)lysine <=> CoA + [Dihydrolipoyllysine-residue (2-methylpropanoyl)transferase] S-(3-methylbutanoyl)dihydrolipoyllysine (R04097, EC 2.3.1.168). Catalysed by 2-oxoisovalerate dehydrogenase E2 component (dihydrolipoyl transacylase): EH165_14355.
2-Oxoglutarate + Thiamin diphosphate => 3-Carboxy-1-hydroxypropyl-ThPP. 2-Oxoglutarate + Thiamin diphosphate <=> 3-Carboxy-1-hydroxypropyl-ThPP + CO2 (R00621, EC 1.2.4.2). Catalysed by multifunctional 2-oxoglutarate metabolism enzyme: EH165_04490.
3-Carboxy-1-hydroxypropyl-ThPP + Enzyme N6-(lipoyl)lysine <=> [Dihydrolipoyllysine-residue succinyltransferase] S-succinyldihydrolipoyllysine + Thiamin diphosphate (R03316, EC 1.2.4.2). Catalysed by multifunctional 2-oxoglutarate metabolism enzyme: EH165_04490.
Links Thiamin diphosphate + 3-Methyl-2-oxobutanoic acid and 2-Methyl-1-hydroxypropyl-ThPP. 3-Methyl-2-oxobutanoic acid + Thiamin diphosphate <=> 2-Methyl-1-hydroxypropyl-ThPP + CO2 (R07599, EC 1.2.4.4). Catalysed by 2-oxoisovalerate dehydrogenase E1 component subunit alpha: pdhA (EH165_14365); 2-oxoisovalerate dehydrogenase E1 component subunit beta: EH165_14360.
Links 2-Methyl-1-hydroxypropyl-ThPP + Enzyme N6-(lipoyl)lysine and Thiamin diphosphate + [Dihydrolipoyllysine-residue (2-methylpropanoyl)transferase] S-(2-methylpropanoyl)dihydrolipoyllysine. 2-Methyl-1-hydroxypropyl-ThPP + Enzyme N6-(lipoyl)lysine <=> [Dihydrolipoyllysine-residue (2-methylpropanoyl)transferase] S-(2-methylpropanoyl)dihydrolipoyllysine + Thiamin diphosphate (R07600, EC 1.2.4.4). Catalysed by 2-oxoisovalerate dehydrogenase E1 component subunit alpha: pdhA; 2-oxoisovalerate dehydrogenase E1 component subunit beta: EH165_14360.
Links Thiamin diphosphate + 4-Methyl-2-oxopentanoate and 3-Methyl-1-hydroxybutyl-ThPP. 4-Methyl-2-oxopentanoate + Thiamin diphosphate <=> 3-Methyl-1-hydroxybutyl-ThPP + CO2 (R07601, EC 1.2.4.4). Catalysed by 2-oxoisovalerate dehydrogenase E1 component subunit alpha: pdhA; 2-oxoisovalerate dehydrogenase E1 component subunit beta: EH165_14360.
Links 3-Methyl-1-hydroxybutyl-ThPP + Enzyme N6-(lipoyl)lysine and Thiamin diphosphate + [Dihydrolipoyllysine-residue (2-methylpropanoyl)transferase] S-(3-methylbutanoyl)dihydrolipoyllysine. 3-Methyl-1-hydroxybutyl-ThPP + Enzyme N6-(lipoyl)lysine <=> [Dihydrolipoyllysine-residue (2-methylpropanoyl)transferase] S-(3-methylbutanoyl)dihydrolipoyllysine + Thiamin diphosphate (R07602, EC 1.2.4.4). Catalysed by 2-oxoisovalerate dehydrogenase E1 component subunit alpha: pdhA; 2-oxoisovalerate dehydrogenase E1 component subunit beta: EH165_14360.
Links Thiamin diphosphate + (S)-3-Methyl-2-oxopentanoic acid and 2-Methyl-1-hydroxybutyl-ThPP. (S)-3-Methyl-2-oxopentanoic acid + Thiamin diphosphate <=> 2-Methyl-1-hydroxybutyl-ThPP + CO2 (R07603, EC 1.2.4.4). Catalysed by 2-oxoisovalerate dehydrogenase E1 component subunit alpha: pdhA; 2-oxoisovalerate dehydrogenase E1 component subunit beta: EH165_14360.
Links 2-Methyl-1-hydroxybutyl-ThPP + Enzyme N6-(lipoyl)lysine and Thiamin diphosphate + [Dihydrolipoyllysine-residue (2-methylpropanoyl)transferase] S-(2-methylbutanoyl)dihydrolipoyllysine. 2-Methyl-1-hydroxybutyl-ThPP + Enzyme N6-(lipoyl)lysine <=> [Dihydrolipoyllysine-residue (2-methylpropanoyl)transferase] S-(2-methylbutanoyl)dihydrolipoyllysine + Thiamin diphosphate (R07604, EC 1.2.4.4). Catalysed by 2-oxoisovalerate dehydrogenase E1 component subunit alpha: pdhA; 2-oxoisovalerate dehydrogenase E1 component subunit beta: EH165_14360.
[Dihydrolipoyllysine-residue succinyltransferase] S-succinyldihydrolipoyllysine => Succinyl-CoA + Enzyme N6-(dihydrolipoyl)lysine. Succinyl-CoA + Enzyme N6-(dihydrolipoyl)lysine <=> CoA + [Dihydrolipoyllysine-residue succinyltransferase] S-succinyldihydrolipoyllysine (R02570, EC 2.3.1.61). Catalysed by multifunctional 2-oxoglutarate metabolism enzyme: EH165_04490.
(R)-Lipoate => Lipoyl-AMP. ATP + (R)-Lipoate <=> Diphosphate + Lipoyl-AMP (R07770, EC 6.3.1.20). Catalysed by lipoate---protein ligase: EH165_13105.
Octanoic acid => [Lipoyl-carrier protein E2]-N6-octanoyl-L-lysine. ATP + Octanoic acid + Lipoyl-carrier protein E2 <=> [Lipoyl-carrier protein E2]-N6-octanoyl-L-lysine + AMP + Diphosphate (R12429, EC 6.3.1.20). Catalysed by lipoate---protein ligase: EH165_13105.
(R)-Lipoate => Lipoylprotein. ATP + (R)-Lipoate + Glycine cleavage system H <=> Lipoylprotein + AMP + Diphosphate (R12433, EC 6.3.1.20). Catalysed by lipoate---protein ligase: EH165_13105.
Dihydrolipoate => Dihydrolipoyl-AMP. ATP + Dihydrolipoate <=> Dihydrolipoyl-AMP + Diphosphate (R12434). Catalysed by lipoate---protein ligase: EH165_13105.
(R)-Lipoate => Enzyme N6-(lipoyl)lysine. ATP + (R)-Lipoate + Lipoyl-carrier protein E2 <=> Enzyme N6-(lipoyl)lysine + AMP + Diphosphate (R12449, EC 6.3.1.20). Catalysed by lipoate---protein ligase: EH165_13105.

The pathway described above: Lipoic acid metabolism - Nakamurella antarctica
KEGG pathway nak00785
Class: Metabolism > Metabolism of cofactors and vitamins

Modules complete in this genome:
Glycine cleavage system (M00621)
Pyruvate oxidation, pyruvate => acetyl-CoA (M00307)
Lipoic acid biosynthesis, plants and bacteria, octanoyl-ACP => dihydrolipoyl-E2/H (M00881)
